Organism: Litorivivens lipolytica. Proteins placed by automatic annotation (unreviewed entries).

Sub-pathway: N(2)-acetyl-L-ornithine from L-glutamate
Step 1 of 4: amino-acid N-acetyltransferase (EC 2.3.1.1). Genes: argA (FHR99_002673, A0A7W4W6L3)
  L-glutamate + acetyl-CoA = N-acetyl-L-glutamate + CoA + H(+) [RHEA:24292]
Step 1 of 4: amino-acid N-acetyltransferase (EC 2.3.1.1); glutamate N-acetyltransferase (EC 2.3.1.35). Genes: argJ (FHR99_001305, A0A7W4W546)
  L-glutamate + acetyl-CoA = N-acetyl-L-glutamate + CoA + H(+) [RHEA:24292]
  N(2)-acetyl-L-ornithine + L-glutamate = N-acetyl-L-glutamate + L-ornithine [RHEA:15349]
Step 2 of 4: acetylglutamate kinase (EC 2.7.2.8). Genes: argB (FHR99_003037, A0A7W4W859)
  N-acetyl-L-glutamate + ATP = N-acetyl-L-glutamyl 5-phosphate + ADP [RHEA:14629]
Step 3 of 4: N-acetyl-gamma-glutamyl-phosphate reductase (EC 1.2.1.38). Genes: argC (FHR99_002435, A0A7W4Z652)
  N-acetyl-L-glutamate 5-semialdehyde + phosphate + NADP(+) = N-acetyl-L-glutamyl 5-phosphate + NADPH + H(+) [RHEA:21588]
Step 4 of 4: acetylornithine transaminase (EC 2.6.1.11). Genes: argD (FHR99_001651, A0A7W4W4Z9)
  N(2)-acetyl-L-ornithine + 2-oxoglutarate = N-acetyl-L-glutamate 5-semialdehyde + L-glutamate [RHEA:18049]

Sub-pathway: carbamoyl phosphate from bicarbonate
Step 1 of 1: carbamoyl-phosphate synthase (glutamine-hydrolyzing) (EC 6.3.5.5). Genes: carA (FHR99_001058, A0A7W4W3L4)
  hydrogencarbonate + L-glutamine + 2 ATP + H2O = carbamoyl phosphate + L-glutamate + 2 ADP + phosphate + 2 H(+) [RHEA:18633]
  L-glutamine + H2O = L-glutamate + NH4(+) [RHEA:15889]
Step 1 of 1: carbamoyl-phosphate synthase (glutamine-hydrolyzing) (EC 6.3.5.5); carbamoyl-phosphate synthase (ammonia) (EC 6.3.4.16). Genes: carB (FHR99_001057, A0A7W4W3L1)
  hydrogencarbonate + L-glutamine + 2 ATP + H2O = carbamoyl phosphate + L-glutamate + 2 ADP + phosphate + 2 H(+) [RHEA:18633]
  hydrogencarbonate + NH4(+) + 2 ATP = carbamoyl phosphate + 2 ADP + phosphate + 2 H(+) [RHEA:18029]

Sub-pathway: L-arginine from L-ornithine and carbamoyl phosphate
Step 2 of 3: argininosuccinate synthase (EC 6.3.4.5). Genes: argG (FHR99_002137, A0A7W4W5J6)
  L-citrulline + L-aspartate + ATP = 2-(N(omega)-L-arginino)succinate + AMP + diphosphate + H(+) [RHEA:10932]
Step 3 of 3: argininosuccinate lyase (EC 4.3.2.1). Genes: argH (FHR99_003053, A0A7W4W8F4)
  2-(N(omega)-L-arginino)succinate = fumarate + L-arginine [RHEA:24020]

Pathway: L-arginine biosynthesis (amino-acid biosynthesis) in Litorivivens lipolytica.
